Phosphatidylethanolamine biosynthesis in Nocardioides currus

Class: Phospholipid metabolism. Proteins placed by automatic annotation (unreviewed entries).

Other members. Genes: C7S10_11090 (A0A2R7YY63)
